S-adenosyl-L-methionine biosynthesis in Salibacterium qingdaonense

Class: Amino-acid biosynthesis. Proteins placed by automatic annotation (unreviewed entries).

Sub-pathway: S-adenosyl-L-methionine from L-methionine
Step 1 of 1: methionine adenosyltransferase (EC 2.5.1.6). Genes: metK (SAMN04488054_11452, A0A1I4MZN0)
  L-methionine + ATP + H2O = S-adenosyl-L-methionine + phosphate + diphosphate [RHEA:21080]
